(S)-3-hydroxy-3-methylglutaryl-CoA degradation in Glossina brevipalpis

Class: Metabolic intermediate metabolism. Proteins placed by automatic annotation (unreviewed entries).

Sub-pathway: acetoacetate from (S)-3-hydroxy-3-methylglutaryl-CoA
Step 1 of 1: hydroxymethylglutaryl-CoA lyase (EC 4.1.3.4). Genes: GBRI004511 (A0A1A9W2Z3)
  (3S)-3-hydroxy-3-methylglutaryl-CoA = acetoacetate + acetyl-CoA [RHEA:24404]
